# Folate biosynthesis - Gordonia sp. KTR9
KEGG pathway gor00790
Organism: Gordonia sp. KTR9 (Prokaryotes > Bacteria > Actinomycetota > Gordonia)
Derived from the reference map by orthology, which does not show that the pathway is active here.
Class: Metabolism > Metabolism of cofactors and vitamins

Tetrahydrofolate biosynthesis, GTP => THF (module M00126, complete in this genome)
1. GTP => Formamidopyrimidine nucleoside triphosphate. GTP + H2O <=> Formamidopyrimidine nucleoside triphosphate (R00428, EC 3.5.4.16). Catalysed by GTP cyclohydrolase IA: KTR9_3944.
2. Formamidopyrimidine nucleoside triphosphate => 2,5-Diaminopyrimidine nucleoside triphosphate. Formamidopyrimidine nucleoside triphosphate + H2O <=> 2,5-Diaminopyrimidine nucleoside triphosphate + Formate (R05046, EC 3.5.4.16). Catalysed by GTP cyclohydrolase IA: KTR9_3944.
3. 2,5-Diaminopyrimidine nucleoside triphosphate <=> 2,5-Diamino-6-(5'-triphosphoryl-3',4'-trihydroxy-2'-oxopentyl)-amino-4-oxopyrimidine (R05048, EC 3.5.4.16). Catalysed by GTP cyclohydrolase IA: KTR9_3944.
4. 2,5-Diamino-6-(5'-triphosphoryl-3',4'-trihydroxy-2'-oxopentyl)-amino-4-oxopyrimidine => 7,8-Dihydroneopterin 3'-triphosphate. 7,8-Dihydroneopterin 3'-triphosphate + H2O <=> 2,5-Diamino-6-(5'-triphosphoryl-3',4'-trihydroxy-2'-oxopentyl)-amino-4-oxopyrimidine (R04639, EC 3.5.4.16). Catalysed by GTP cyclohydrolase IA: KTR9_3944.
5. 7,8-Dihydroneopterin 3'-triphosphate => Dihydroneopterin phosphate. Reaction R04638. No gene is listed for this step.
6. Dihydroneopterin phosphate => 7,8-Dihydroneopterin. Reaction R04621. No gene is listed for this step.
  Alternative to steps 5-6: 7,8-Dihydroneopterin 3'-triphosphate => 7,8-Dihydroneopterin. 7,8-Dihydroneopterin 3'-triphosphate + 3 H2O <=> 7,8-Dihydroneopterin + 3 Orthophosphate (R04620, EC 3.1.3.1). Catalysed by alkaline phosphatase D: KTR9_0319, KTR9_1614, KTR9_2105.
7. 7,8-Dihydroneopterin => 6-(Hydroxymethyl)-7,8-dihydropterin. 7,8-Dihydroneopterin <=> Glycolaldehyde + 6-(Hydroxymethyl)-7,8-dihydropterin (R03504, EC 4.1.2.25). Catalysed by 7,8-dihydroneopterin aldolase/epimerase/oxygenase: KTR9_3942.
8. 6-(Hydroxymethyl)-7,8-dihydropterin => 6-Hydroxymethyl-7,8-dihydropterin diphosphate. ATP + 6-(Hydroxymethyl)-7,8-dihydropterin <=> AMP + 6-Hydroxymethyl-7,8-dihydropterin diphosphate (R03503, EC 2.7.6.3). Catalysed by 2-amino-4-hydroxy-6-hydroxymethyldihydropteridine diphosphokinase: KTR9_3941.
9. From the product of step 7: 6-(Hydroxymethyl)-7,8-dihydropterin => Dihydropteroate. 6-(Hydroxymethyl)-7,8-dihydropterin + 4-Aminobenzoate <=> Dihydropteroate + H2O (R03066, EC 2.5.1.15). Catalysed by dihydropteroate synthase: KTR9_3943.
10. From the product of step 8: 6-Hydroxymethyl-7,8-dihydropterin diphosphate => Dihydropteroate. 6-Hydroxymethyl-7,8-dihydropterin diphosphate + 4-Aminobenzoate <=> Diphosphate + Dihydropteroate (R03067, EC 2.5.1.15). Catalysed by dihydropteroate synthase: KTR9_3943.
11. Dihydropteroate => Dihydrofolate. ATP + Dihydropteroate + L-Glutamate <=> ADP + Orthophosphate + Dihydrofolate (R02237, EC 6.3.2.12, 6.3.2.17). Catalysed by dihydrofolate synthase / folylpolyglutamate synthase: KTR9_1983.
12. Dihydrofolate <=> Tetrahydrofolate. Tetrahydrofolate + NAD+ <=> Dihydrofolate + NADH + H+ (R00936, EC 1.5.1.3). Catalysed by dihydrofolate reductase: KTR9_2102. Alternatively: Tetrahydrofolate + NADP+ <=> Dihydrofolate + NADPH + H+ (R00939, EC 1.5.1.3). Catalysed by dihydrofolate reductase: KTR9_2102.

Molybdenum cofactor biosynthesis, GTP => molybdenum cofactor (module M00880, partly present)
1. GTP => (8S)-3',8-Cyclo-7,8-dihydroguanosine 5'-triphosphate. GTP + S-Adenosyl-L-methionine + Reduced acceptor <=> (8S)-3',8-Cyclo-7,8-dihydroguanosine 5'-triphosphate + 5'-Deoxyadenosine + L-Methionine + Acceptor (R09394, EC 4.1.99.22). Catalysed by GTP 3',8-cyclase: KTR9_1132.
2. (8S)-3',8-Cyclo-7,8-dihydroguanosine 5'-triphosphate => Precursor Z. (8S)-3',8-Cyclo-7,8-dihydroguanosine 5'-triphosphate + H2O <=> Precursor Z + Diphosphate (R11372, EC 4.6.1.17). Catalysed by cyclic pyranopterin monophosphate synthase: KTR9_1127.
3. Precursor Z => Molybdopterin. Precursor Z + 2 Thiocarboxy-[sulfur-carrier protein] <=> Molybdopterin + 2 Sulfur-carrier protein (R09395, EC 2.8.1.12). Catalysed by molybdopterin synthase catalytic subunit: KTR9_1129.
4. Molybdopterin => Adenylated molybdopterin. Reaction R09726. No gene is listed for this step.
5. Adenylated molybdopterin => Molybdoenzyme molybdenum cofactor. Adenylated molybdopterin + Molybdate <=> Molybdoenzyme molybdenum cofactor + AMP + H2O (R09735, EC 2.10.1.1). Catalysed by molybdopterin molybdotransferase: KTR9_0580, KTR9_1328.

Further reactions
  GTP => 2,5-Diamino-6-(5-phospho-D-ribosylamino)pyrimidin-4(3H)-one. GTP + 4 H2O <=> Formate + 2,5-Diamino-6-(5-phospho-D-ribosylamino)pyrimidin-4(3H)-one + 2 Orthophosphate (R00425, EC 3.5.4.25). Catalysed by 3,4-dihydroxy 2-butanone 4-phosphate synthase / GTP cyclohydrolase II: KTR9_2275, KTR9_4329.
  7,8-Dihydroneopterin => 7,8-Dihydroxanthopterin. 7,8-Dihydroneopterin + Oxygen <=> 7,8-Dihydroxanthopterin + Formate + Glycolaldehyde (R11037, EC 1.13.11.81). Catalysed by 7,8-dihydroneopterin aldolase/epimerase/oxygenase: KTR9_3942.
  7,8-Dihydroneopterin <=> 7,8-Dihydromonapterin (R11073, EC 5.1.99.8). Catalysed by 7,8-dihydroneopterin aldolase/epimerase/oxygenase: KTR9_3942.
  Dihydrofolate <=> Folate. Dihydrofolate + NAD+ <=> Folate + NADH + H+ (R02235, EC 1.5.1.3). Catalysed by dihydrofolate reductase: KTR9_2102.
  Folate => Tetrahydrofolate. Tetrahydrofolate + 2 NAD+ <=> Folate + 2 NADH + 2 H+ (R00937, EC 1.5.1.3). Catalysed by dihydrofolate reductase: KTR9_2102.
  Tetrahydrofolate <=> THF-L-glutamate. ATP + Tetrahydrofolate + L-Glutamate <=> ADP + Orthophosphate + THF-L-glutamate (R00942, EC 6.3.2.17). Catalysed by dihydrofolate synthase / folylpolyglutamate synthase: KTR9_1983.
  Folate => Tetrahydrofolate. Tetrahydrofolate + 2 NADP+ <=> Folate + 2 NADPH + 2 H+ (R00940, EC 1.5.1.3). Catalysed by dihydrofolate reductase: KTR9_2102.
  Dihydrofolate <=> Folate. Dihydrofolate + NADP+ <=> Folate + NADPH + H+ (R02236, EC 1.5.1.3). Catalysed by dihydrofolate reductase: KTR9_2102.
  4a-Hydroxytetrahydrobiopterin => Dihydrobiopterin. 4a-Hydroxytetrahydrobiopterin <=> Dihydrobiopterin + H2O (R04734, EC 4.2.1.96). Catalysed by 4a-hydroxytetrahydrobiopterin dehydratase: KTR9_0455.
  7,8-Dihydrobiopterin => Tetrahydrobiopterin. Tetrahydrobiopterin + NADP+ <=> 7,8-Dihydrobiopterin + NADPH + H+ (R11765, EC 1.5.1.3). Catalysed by dihydrofolate reductase: KTR9_2102.
  Molybdoenzyme molybdenum cofactor => Guanylyl molybdenum cofactor. Molybdoenzyme molybdenum cofactor + GTP <=> Guanylyl molybdenum cofactor + Diphosphate (R11581, EC 2.7.7.77). Catalysed by molybdenum cofactor guanylyltransferase: KTR9_1981.
  Chorismate => 4-Amino-4-deoxychorismate. Chorismate + L-Glutamine <=> 4-Amino-4-deoxychorismate + L-Glutamate (R01716, EC 2.6.1.85). Catalysed by para-aminobenzoate synthetase component II: KTR9_0030; para-aminobenzoate synthetase component I: KTR9_1418; para-aminobenzoate synthetase: KTR9_2683.
  4-Amino-4-deoxychorismate => 4-Aminobenzoate. 4-Amino-4-deoxychorismate <=> 4-Aminobenzoate + Pyruvate (R05553, EC 4.1.3.38). Catalysed by 4-amino-4-deoxychorismate lyase: KTR9_0851.
  THF-polyglutamate <=> THF-polyglutamate. ATP + THF-polyglutamate(n) + L-Glutamate <=> ADP + Orthophosphate + THF-polyglutamate(n+1) (R04241, EC 6.3.2.17). Catalysed by dihydrofolate synthase / folylpolyglutamate synthase: KTR9_1983.

Modules complete in this genome
  Tetrahydrofolate biosynthesis, GTP => THF (M00126)
